A KEGG organism pathway
Organism: Rickettsia oklahomensis (Prokaryotes > Bacteria > Alphaproteobacteria > Rickettsia)
The steps and any description are KEGG's general ones. This genome's genes are matched to them by orthology.
Only part of this genome's gene assignments is listed here.

## Reactions
- 3-Methyl-2-oxobutanoic acid => L-Valine. L-Valine + 2-Oxoglutarate <=> 3-Methyl-2-oxobutanoic acid + L-Glutamate (R01214, EC 2.6.1.42). Catalysed by branched-chain amino acid aminotransferase: AAGW17_03925.
- (S)-3-Methyl-2-oxopentanoic acid => L-Isoleucine. L-Isoleucine + 2-Oxoglutarate <=> (S)-3-Methyl-2-oxopentanoic acid + L-Glutamate (R02199, EC 2.6.1.42). Catalysed by branched-chain amino acid aminotransferase: AAGW17_03925.
- L-Leucine <=> 4-Methyl-2-oxopentanoate. L-Leucine + 2-Oxoglutarate <=> 4-Methyl-2-oxopentanoate + L-Glutamate (R01090, EC 2.6.1.42). Catalysed by branched-chain amino acid aminotransferase: AAGW17_03925.

The pathway described above: Valine, leucine and isoleucine biosynthesis - Rickettsia oklahomensis
KEGG pathway rof00290
Class: Metabolism > Amino acid metabolism
